Pathway: Nitrogen metabolism - Isoptericola halotolerans
KEGG pathway iha00910
Organism: Isoptericola halotolerans (Prokaryotes > Bacteria > Actinomycetota > Isoptericola)
Genes are placed on KEGG's reference pathway by orthology. The organism may not use every step.
Only part of this genome's gene assignments is listed here.
Class: Metabolism > Energy metabolism

Assimilatory nitrate reduction, nitrate => ammonia (module M00531, partly present)
1) Nitrate <=> Nitrite. Nitrite + Acceptor + H2O <=> Nitrate + Reduced acceptor (R00798, EC 1.7.99.-). Catalysed by assimilatory nitrate reductase catalytic subunit: UQW22_11375.
2) Nitrite => Ammonia. Ammonia + 3 NAD+ + 2 H2O <=> Nitrite + 3 NADH + 3 H+ (R00787, EC 1.7.1.15). Catalysed by nitrite reductase (NADH) small subunit: nirD (UQW22_11400).

Further reactions
Ammonia => L-Glutamine. ATP + L-Glutamate + Ammonia <=> ADP + Orthophosphate + L-Glutamine (R00253, EC 6.3.1.2). Catalysed by glutamine synthetase: UQW22_13135.
L-Glutamate <=> Ammonia. L-Glutamate + NAD+ + H2O <=> 2-Oxoglutarate + Ammonia + NADH + H+ (R00243, EC 1.4.1.3). Catalysed by glutamate dehydrogenase (NAD(P)+): UQW22_10340.
L-Glutamate <=> Ammonia. L-Glutamate + NADP+ + H2O <=> 2-Oxoglutarate + Ammonia + NADPH + H+ (R00248, EC 1.4.1.13, 1.4.1.3, 1.4.1.4). Catalysed by glutamate dehydrogenase (NAD(P)+): UQW22_10340; glutamate dehydrogenase (NADP+): gdhA (UQW22_02815); glutamate synthase (NADPH) large chain: gltB (UQW22_15300).
L-Glutamine => L-Glutamate. 2 L-Glutamate + NADP+ <=> L-Glutamine + 2-Oxoglutarate + NADPH + H+ (R00114, EC 1.4.1.13). Catalysed by glutamate synthase (NADPH) large chain: gltB.
